MapMan bin: Cell cycle organisation > mitosis and meiosis > meiotic recombination > meiotic double strand break processing > regulatory protein for RAD50 nuclear import (PHS1)
Species: Lactuca sativa
Database: MapMan bin assignment (PLAZA 5.0)
Identifier: 13.3.5.3.2
Parent bin: Cell cycle organisation > mitosis and meiosis > meiotic recombination > meiotic double strand break processing

Genes assigned to this bin (1):
- Lsat_1_v5_gn_3_28841
